Spermidine biosynthesis in Paludibacterium purpuratum

Class: Amine and polyamine biosynthesis. Proteins placed by automatic annotation (unreviewed entries).

Sub-pathway: spermidine from putrescine
Step 1 of 1: spermidine synthase (EC 2.5.1.16). Genes: speE (DFP86_10542, A0A4R7B6C6)
  S-adenosyl 3-(methylsulfanyl)propylamine + putrescine = S-methyl-5'-thioadenosine + spermidine + H(+) [RHEA:12721]
